L-lysine biosynthesis via DAP pathway in Patiriisocius marinistellae

Class: Amino-acid biosynthesis. Proteins placed by automatic annotation (unreviewed entries).

Sub-pathway: (S)-tetrahydrodipicolinate from L-aspartate
Step 1 of 4: aspartate kinase (EC 2.7.2.4). Genes: lysC (ULMS_05910, A0A5J4FTU4)
  L-aspartate + ATP = 4-phospho-L-aspartate + ADP [RHEA:23776]
Step 2 of 4: aspartate-semialdehyde dehydrogenase (EC 1.2.1.11). Genes: asd (ULMS_04210, A0A5J4FTJ9)
  L-aspartate 4-semialdehyde + phosphate + NADP(+) = 4-phospho-L-aspartate + NADPH + H(+) [RHEA:24284]
Step 3 of 4: 4-hydroxy-tetrahydrodipicolinate synthase (EC 4.3.3.7). Genes: dapA (ULMS_21650, A0A5J4FVC1)
  L-aspartate 4-semialdehyde + pyruvate = (2S,4S)-4-hydroxy-2,3,4,5-tetrahydrodipicolinate + H2O + H(+) [RHEA:34171]

Sub-pathway: DL-2,6-diaminopimelate from LL-2,6-diaminopimelate
Step 1 of 1: diaminopimelate epimerase (EC 5.1.1.7). Genes: dapF (ULMS_21820, A0A5J4FZP8)
  (2S,6S)-2,6-diaminopimelate = meso-2,6-diaminopimelate [RHEA:15393]

Sub-pathway: L-lysine from DL-2,6-diaminopimelate
Step 1 of 1: diaminopimelate decarboxylase (EC 4.1.1.20). Genes: lysA (ULMS_22890, A0A5J4G386)
  meso-2,6-diaminopimelate + H(+) = L-lysine + CO2 [RHEA:15101]
